L-proline biosynthesis I

Organism: Calotropis gigantea
Source: CgiganteaCyc enzyme list, placed on PMN pathways by enzyme name (computationally predicted pathway/genome database)

Identifier: PROSYN-PWY
Pathway class: L-proline Biosynthesis
Linked pathways: L-glutamate -> L-glutamate Biosynthesis
Evidence in the reference record: experimental

Steps:
1. L-glutamate + ATP => γ-L-glutamyl 5-phosphate + ADP (EC 2.7.2.11; GLUTKIN-RXN)
   enzyme: glutamate 5-kinase, encoded by CAL_G000355, CAL_G002320, CAL_G014421, CAL_G019400
2. γ-L-glutamyl 5-phosphate + NADPH + H+ => L-glutamate 5-semialdehyde + phosphate + NADP+ (EC 1.2.1.41; GLUTSEMIALDEHYDROG-RXN)
   enzyme: glutamate-5-semialdehyde dehydrogenase, encoded by CAL_G000355, CAL_G002320, CAL_G014421, CAL_G019400
3. L-glutamate 5-semialdehyde <=> H+ + H2O + (S)-1-pyrroline-5-carboxylate (SPONTPRO-RXN; spontaneous)
4. (S)-1-pyrroline-5-carboxylate + NAD(P)H + 2 H+ => L-proline + NAD(P)+ (EC 1.5.1.2; PYRROLINECARBREDUCT-RXN)
   enzyme: pyrroline-5-carboxylate reductase, encoded by CAL_G000452

Genes (5): CAL_G000355, CAL_G002320, CAL_G014421, CAL_G019400, CAL_G000452
